AGORA2 Clostridium saccharoperbutylacetonicum N1 4 HMT: Glutathione metabolism
Organism: Clostridium saccharoperbutylacetonicum N1 4 HMT
3 reactions and 4 genes.

1. Alanyl Aminopeptidase (Cys-Gly), EC 3.4.11.1, 3.4.11.2, 3.4.11.23, 3.4.13.-, 3.4.13.18
   L-cysteinylglycine + H2O → L-cysteine + Glycine  (cytosol)
   Genes: (g.32397.CDS.3271 or g.32397.CDS.652) or g.32397.CDS.5593

2. Gamma-Glutamylcysteine Synthetase, EC 6.3.2.2
   ATP + L-cysteine + L-glutamate → ADP + gamma-L-Glutamyl-L-cysteine + H+ + phosphate  (cytosol)
   Genes: g.32397.CDS.2002

3. Glutathione Synthetase, EC 6.3.2.3
   ATP + gamma-L-Glutamyl-L-cysteine + Glycine → ADP + Reduced glutathione + H+ + phosphate  (cytosol)
   Genes: g.32397.CDS.2002